Thiamine diphosphate biosynthesis in Eolophus roseicapilla

Class: Cofactor biosynthesis. Proteins placed by automatic annotation (unreviewed entries).

Sub-pathway: thiamine diphosphate from thiamine
Step 1 of 1. Genes: Tpk1 (EOLROS_R03947, A0A851XBK1)
  thiamine + UTP = thiamine diphosphate + UMP + H(+) [RHEA:79423]
